A KEGG organism pathway
Organism: Methanococcoides burtonii (Prokaryotes > Archaea > Methanobacteriota > Methanococcoides)
Genes are placed on KEGG's reference pathway by orthology. The organism may not use every step.

Reactions:
Succinate semialdehyde => Succinate. Succinate semialdehyde + NAD+ + H2O <=> Succinate + NADH + H+ (R00713, EC 1.2.1.16, 1.2.1.24). Catalysed by succinate-semialdehyde dehydrogenase / glutarate-semialdehyde dehydrogenase: Mbur_0175; succinate-semialdehyde dehydrogenase: Mbur_1940.
Succinate semialdehyde => Succinate. Succinate semialdehyde + NADP+ + H2O <=> Succinate + NADPH + H+ (R00714, EC 1.2.1.16, 1.2.1.79). Catalysed by succinate-semialdehyde dehydrogenase / glutarate-semialdehyde dehydrogenase: Mbur_0175; succinate-semialdehyde dehydrogenase: Mbur_1940.
L-Glutamate <=> Ammonia + 2-Oxoglutarate. L-Glutamate + NAD+ + H2O <=> 2-Oxoglutarate + Ammonia + NADH + H+ (R00243, EC 1.4.1.3). Catalysed by glutamate dehydrogenase (NAD(P)+): Mbur_1973.
L-Glutamate <=> Ammonia + 2-Oxoglutarate. L-Glutamate + NADP+ + H2O <=> 2-Oxoglutarate + Ammonia + NADPH + H+ (R00248, EC 1.4.1.13, 1.4.1.3). Catalysed by glutamate dehydrogenase (NAD(P)+): Mbur_1973; glutamate synthase (NADPH) small chain: Mbur_1328.
L-Glutamine + 2-Oxoglutarate => L-Glutamate. 2 L-Glutamate + NADP+ <=> L-Glutamine + 2-Oxoglutarate + NADPH + H+ (R00114, EC 1.4.1.13). Catalysed by glutamate synthase (NADPH) small chain: Mbur_1328.
L-Glutamate => L-Glutamine. ATP + L-Glutamate + Ammonia <=> ADP + Orthophosphate + L-Glutamine (R00253, EC 6.3.1.2). Catalysed by glutamine synthetase: Mbur_1975.
L-Glutamine => Ammonia + L-Glutamate. L-Glutamine + H2O <=> L-Glutamate + Ammonia (R00256, EC 3.5.1.2, 6.3.5.5). Catalysed by carbamoyl-phosphate synthase large subunit: carB (Mbur_0872); carbamoyl-phosphate synthase small subunit: carA (Mbur_0871); phosphoribosylformylglycinamidine synthase subunit PurQ / glutaminase: purQ (Mbur_0461).
L-Glutamine => Carbamoyl phosphate. 2 ATP + L-Glutamine + HCO3- + H2O <=> 2 ADP + Orthophosphate + L-Glutamate + Carbamoyl phosphate (R00575, EC 6.3.5.5). Catalysed by carbamoyl-phosphate synthase large subunit: carB; carbamoyl-phosphate synthase small subunit: carA.
L-Glutamine => D-Glucosamine 6-phosphate. L-Glutamine + D-Fructose 6-phosphate <=> L-Glutamate + D-Glucosamine 6-phosphate (R00768, EC 2.6.1.16). Catalysed by glutamine---fructose-6-phosphate transaminase (isomerizing): Mbur_2343.
L-Glutamine => 5-Phosphoribosylamine. 5-Phosphoribosylamine + Diphosphate + L-Glutamate <=> L-Glutamine + 5-Phospho-alpha-D-ribose 1-diphosphate + H2O (R01072, EC 2.4.2.14). Catalysed by amidophosphoribosyltransferase: purF (Mbur_2179).
Pyruvate => L-Alanine. L-Alanine + NAD+ + H2O <=> Pyruvate + Ammonia + NADH + H+ (R00396, EC 1.4.1.1). Catalysed by alanine dehydrogenase: Mbur_1274.
L-Aspartate <=> Oxaloacetate. L-Aspartate + 2-Oxoglutarate <=> Oxaloacetate + L-Glutamate (R00355, EC 2.6.1.1). Catalysed by aspartate aminotransferase: Mbur_0428, Mbur_1888.
L-Aspartate <=> L-Asparagine. ATP + L-Aspartate + L-Glutamine + H2O <=> AMP + Diphosphate + L-Asparagine + L-Glutamate (R00578, EC 6.3.5.4). Catalysed by asparagine synthase (glutamine-hydrolysing): Mbur_0465, Mbur_1580.
L-Aspartate => N6-(1,2-Dicarboxyethyl)-AMP. GTP + IMP + L-Aspartate <=> GDP + Orthophosphate + N6-(1,2-Dicarboxyethyl)-AMP (R01135, EC 6.3.4.4). Catalysed by adenylosuccinate synthase: purA (Mbur_0119).
N6-(1,2-Dicarboxyethyl)-AMP => Fumarate. N6-(1,2-Dicarboxyethyl)-AMP <=> Fumarate + AMP (R01083, EC 4.3.2.2). Catalysed by adenylosuccinate lyase: purB (Mbur_1160).
L-Aspartate => N-Carbamoyl-L-aspartate. Carbamoyl phosphate + L-Aspartate <=> Orthophosphate + N-Carbamoyl-L-aspartate (R01397, EC 2.1.3.2). Catalysed by aspartate carbamoyltransferase catalytic subunit: pyrB (Mbur_0065); aspartate carbamoyltransferase regulatory subunit: pyrI (Mbur_0066).
L-Aspartate => N-(L-Arginino)succinate. ATP + L-Citrulline + L-Aspartate <=> AMP + Diphosphate + N-(L-Arginino)succinate (R01954, EC 6.3.4.5). Catalysed by argininosuccinate synthase: Mbur_0873.
N-(L-Arginino)succinate => Fumarate. N-(L-Arginino)succinate <=> Fumarate + L-Arginine (R01086, EC 4.3.2.1). Catalysed by argininosuccinate lyase: Mbur_1025.

Name of this pathway: Alanine, aspartate and glutamate metabolism - Methanococcoides burtonii
KEGG pathway mbu00250
Class: Metabolism > Amino acid metabolism
